AGORA2 Stenotrophomonas rhizophila PCA13: Methionine and cysteine metabolism
Organism: Stenotrophomonas rhizophila PCA13
25 reactions and 23 genes.

1. Methyltransferase (5MTHCYST), EC 2.1.1.-
   5 Methyltetrahydropteroyltri L glutamate + S-Adenosyl-L-homocysteine + H+ ⇌ S-Adenosyl-L-methionine + Tetrahydropteroyltri L glutamate  (cytosol)
   Genes: g.245260.CDS.3070

2. Adenosylhomocysteinase (AHC), EC 3.3.1.1
   S-Adenosyl-L-homocysteine + H2O ⇌ Adenosine + L-homocysteine  (cytosol)
   Genes: (g.245260.CDS.2539 or g.245260.CDS.3894) or g.245260.CDS.3752

3. O-Acetyl-L-homoserine acetate-lyase (AHSERL3), EC 2.5.1.49
   O-Acetyl-L-homoserine + Reduced thioredoxin + thiosulfate(2-) ⇌ Acetate + H+ + L-homocysteine + Sulfite + Oxidized thioredoxin  (cytosol)
   Genes: g.245260.CDS.156

4. cysteine synthase (Thiosulfate) (CYSS3r), EC 2.5.1.47
   O-Acetyl-L-serine + Reduced thioredoxin + thiosulfate(2-) ⇌ Acetate + L-cysteine + H+ + Sulfite + Oxidized thioredoxin  (cytosol)
   Genes: g.245260.CDS.276

5. Cysteine Desulfhydrase (CYSDS), EC 4.4.1.1
   L-cysteine + H2O → Hydrogen sulfide + Ammonium + Pyruvate  (cytosol)
   Genes: g.245260.CDS.3650

6. O-acetylhomoserine (thiol)-lyase (AHSERL2), EC 2.5.1.49
   O-Acetyl-L-homoserine + Hydrogen sulfide → Acetate + H+ + L-homocysteine  (cytosol)
   Genes: g.245260.CDS.156

7. Cystathionine Beta-Synthase (CYSTS), EC 4.2.1.22
   L-homocysteine + L-serine → L-cystathionine + H2O  (cytosol)
   Genes: g.245260.CDS.3540 or g.245260.CDS.3540

8. Cystathionine G-Lyase (CYSTGL), EC 4.4.1.1
   L-cystathionine + H2O → 2-Oxobutanoate + L-cysteine + Ammonium  (cytosol)
   Genes: g.245260.CDS.3650

9. O-Acetyl-L-homoserine succinate-lyase (adding cysteine) (METB1), EC 2.5.1.48
   O-Acetyl-L-homoserine + L-cysteine → Acetate + L-cystathionine + H+  (cytosol)
   Genes: g.245260.CDS.1181

10. O-succinylhomoserine lyase reversible (SHSL1r), EC 4.2.99.9
   L-cysteine + O-Succinyl-L-homoserine ⇌ L-cystathionine + H+ + Succinate  (cytosol)
   Genes: g.245260.CDS.1181

11. Methionine Synthase (METS), EC 2.1.1.13
   5-Methyltetrahydrofolate + L-homocysteine → H+ + L-methionine + 5,6,7,8-Tetrahydrofolate  (cytosol)
   Genes: g.245260.CDS.1856 or g.245260.CDS.1955

12. Methionine Adenosyltransferase (METAT), EC 2.5.1.6
   ATP + H2O + L-methionine → S-Adenosyl-L-methionine + phosphate + Diphosphate  (cytosol)
   Genes: g.245260.CDS.3185

13. L-methionine-S-oxide reductase, reversible (METSOXR1r), EC 1.8.4.13, 1.8.4.14
   L-Methionine Sulfoxide + Reduced thioredoxin ⇌ H2O + L-methionine + Oxidized thioredoxin  (cytosol)
   Genes: g.245260.CDS.3722 or g.245260.CDS.3566

14. 5 methyltetrahydropteroyltriglutamate homocysteine S methyltransferase (MTHPTGHM), EC 2.1.1.14
   5 Methyltetrahydropteroyltri L glutamate + L-homocysteine → L-methionine + Tetrahydropteroyltri L glutamate  (cytosol)
   Genes: g.245260.CDS.3070

15. cysteine synthase (CYSS), EC 2.5.1.47
   O-Acetyl-L-serine + Hydrogen sulfide → Acetate + L-cysteine + H+  (cytosol)
   Genes: g.245260.CDS.276 or g.245260.CDS.183

16. O-succinylhomoserine lyase (H2S), irreversible (SHSL2), EC 4.2.99.9
   Hydrogen sulfide + O-Succinyl-L-homoserine → H+ + L-homocysteine + Succinate  (cytosol)
   Genes: g.245260.CDS.156

17. 2-Hydroxy-3-keto-5-methylthiopentenyl-1-phosphate isomerase (HKMPPI), EC 5.3.2.5
   2-Hydroxy-3-keto-5-methylthiopentenyl-1-phosphate → 2,3-diketo-5-methylthio-1-phosphopentane  (cytosol)
   Genes: g.245260.CDS.2739

18. Acireductone Synthase (Homo Sapiens) (DKMPPD3)
   2,3-diketo-5-methylthio-1-phosphopentane + H2O → 1,2-Dihydroxy-5-(Methylthio)Pent-1-En-3-One + H+ + phosphate  (cytosol)
   Genes: g.245260.CDS.2739

19. Acireductone Dixoygenase 1 (Homo Sapiens) (DKMPPD2)
   1,2-Dihydroxy-5-(Methylthio)Pent-1-En-3-One + O2 → 2-keto-4-methylthiobutyrate + Formate + H+  (cytosol)
   Genes: g.245260.CDS.2088

20. homoserine O-trans-acetylase (HSERTA), EC 2.3.1.31
   Acetyl-CoA + L-homoserine ⇌ O-Acetyl-L-homoserine + CoA  (cytosol)
   Genes: g.245260.CDS.1770 or g.245260.CDS.1346

21. homoserine O-succinyltransferase (HSST), EC 2.3.1.46
   L-homoserine + Succinyl-CoA → CoA + O-Succinyl-L-homoserine  (cytosol)
   Genes: g.245260.CDS.268

22. O-succinylhomoserine lyase (elimination) (SHSL4)
   H2O + O-Succinyl-L-homoserine → 2-Oxobutanoate + H+ + Ammonium + Succinate  (cytosol)
   Genes: g.245260.CDS.1181

23. 3-Mercaptolactate:NAD+ Oxidoreductase (MCLOR), EC 1.1.1.27
   3-Mercaptolactate + NAD+ ⇌ H+ + 3-mercaptopyruvate + NADH  (cytosol)
   Genes: g.245260.CDS.1296

24. 3-Mercaptopyruvate Sulfurtransferase (MCPST), EC 2.8.1.2
   hydrogen cyanide + 3-mercaptopyruvate → H+ + Pyruvate + thiocyanate  (cytosol)
   Genes: g.245260.CDS.179

25. L-Serine Ammonia-Lyase Ec:4.3.1.17 (r0060)
   L-serine → Ammonium + Pyruvate  (cytosol)
   Genes: g.245260.CDS.1257